Organism: Glycine soja
Source: PlantRegMap
Method: promoter scan with the factor's binding motif, no further support

Genes with the motif in their promoter (403):
glysoja_015203, glysoja_010655, glysoja_033483, glysoja_019281, glysoja_024242, glysoja_035142, glysoja_030914, glysoja_042708, glysoja_040511, glysoja_041741, glysoja_026208, glysoja_036300, glysoja_007035, glysoja_041456, glysoja_018245, glysoja_017250, glysoja_034352, glysoja_033925, glysoja_050008, glysoja_024759, glysoja_038933, glysoja_011532, glysoja_021078, glysoja_028396, glysoja_011007,
glysoja_049630, glysoja_027632, glysoja_041050, glysoja_046525, glysoja_038286, glysoja_041541, glysoja_042291, glysoja_022915, glysoja_031584, glysoja_029761, glysoja_043727, glysoja_030662, glysoja_023005, glysoja_000223, glysoja_018485, glysoja_034771, glysoja_041469, glysoja_031891, glysoja_008530, glysoja_032922, glysoja_031183, glysoja_022569, glysoja_044298, glysoja_002499, glysoja_026987,
glysoja_016795, glysoja_008279, glysoja_024775, glysoja_025158, glysoja_006710, glysoja_020953, glysoja_014088, glysoja_019579, glysoja_032322, glysoja_027756, glysoja_044704, glysoja_027112, glysoja_015635, glysoja_026706, glysoja_038983, glysoja_021676, glysoja_046737, glysoja_041129, glysoja_030691, glysoja_023424, glysoja_046008, glysoja_013999, glysoja_023187, glysoja_022002, glysoja_008137,
glysoja_010323, glysoja_041248, glysoja_024053, glysoja_009043, glysoja_019592, glysoja_015010, glysoja_004943, glysoja_013556, glysoja_017654, glysoja_035745, glysoja_037590, glysoja_002204, glysoja_049538, glysoja_044071, glysoja_021348, glysoja_025755, glysoja_028582, glysoja_044274, glysoja_006277, glysoja_011562, glysoja_017311, glysoja_048046, glysoja_029171, glysoja_024984, glysoja_033755,
glysoja_018362, glysoja_037263, glysoja_029965, glysoja_012114, glysoja_030655, glysoja_012340, glysoja_032458, glysoja_002506, glysoja_013612, glysoja_041183, glysoja_006127, glysoja_011218, glysoja_011337, glysoja_037703, glysoja_006361, glysoja_016078, glysoja_017131, glysoja_031747, glysoja_002998, glysoja_010464, glysoja_034286, glysoja_036842, glysoja_004816, glysoja_025546, glysoja_031814,
glysoja_008036, glysoja_023628, glysoja_031860, glysoja_037747, glysoja_039486, glysoja_008010, glysoja_039644, glysoja_003579, glysoja_024289, glysoja_034836, glysoja_021570, glysoja_008029, glysoja_032136, glysoja_019769, glysoja_001927, glysoja_009110, glysoja_038799, glysoja_048579, glysoja_015399, glysoja_021472, glysoja_034236, glysoja_018623, glysoja_025940, glysoja_033109, glysoja_037849,
glysoja_039298, glysoja_002647, glysoja_038833, glysoja_030229, glysoja_038260, glysoja_002607, glysoja_036846, glysoja_020498, glysoja_020064, glysoja_022126, glysoja_009388, glysoja_015847, glysoja_005478, glysoja_018679, glysoja_002617, glysoja_050161, glysoja_041037, glysoja_014914, glysoja_007501, glysoja_042469, glysoja_025693, glysoja_029885, glysoja_024583, glysoja_013678, glysoja_005699,
glysoja_027251, glysoja_011719, glysoja_013769, glysoja_039678, glysoja_002284, glysoja_040051, glysoja_002047, glysoja_015159, glysoja_046577, glysoja_036004, glysoja_041906, glysoja_039855, glysoja_048976, glysoja_041339, glysoja_008968, glysoja_035430, glysoja_030372, glysoja_030647, glysoja_019830, glysoja_005538, glysoja_013883, glysoja_035428, glysoja_049417, glysoja_046546, glysoja_015480,
glysoja_025749, glysoja_002673, glysoja_000907, glysoja_016273, glysoja_011472, glysoja_025689, glysoja_000469, glysoja_037277, glysoja_043308, glysoja_012149, glysoja_015369, glysoja_043093, glysoja_004510, glysoja_009872, glysoja_036121, glysoja_029909, glysoja_015589, glysoja_047736, glysoja_008013, glysoja_038649, glysoja_004944, glysoja_022898, glysoja_026242, glysoja_039296, glysoja_019765,
glysoja_031660, glysoja_039326, glysoja_008299, glysoja_011412, glysoja_011343, glysoja_044812, glysoja_003596, glysoja_002994, glysoja_030194, glysoja_004307, glysoja_006000, glysoja_018989, glysoja_000573, glysoja_021110, glysoja_000569, glysoja_031161, glysoja_016533, glysoja_049483, glysoja_022305, glysoja_046996, glysoja_025217, glysoja_034688, glysoja_024579, glysoja_046019, glysoja_043250,
glysoja_010878, glysoja_039574, glysoja_011415, glysoja_021050, glysoja_040029, glysoja_035423, glysoja_044821, glysoja_005295, glysoja_034882, glysoja_008275, glysoja_026287, glysoja_003386, glysoja_016980, glysoja_032456, glysoja_022651, glysoja_004538, glysoja_044658, glysoja_016653, glysoja_020746, glysoja_041865, glysoja_006166, glysoja_027784, glysoja_013643, glysoja_018597, glysoja_025537,
glysoja_029069, glysoja_022645, glysoja_040700, glysoja_038862, glysoja_008900, glysoja_004194, glysoja_018336, glysoja_026280, glysoja_044358, glysoja_032958, glysoja_038796, glysoja_049510, glysoja_009066, glysoja_040039, glysoja_027061, glysoja_019924, glysoja_005812, glysoja_039217, glysoja_035610, glysoja_031812, glysoja_031472, glysoja_010196, glysoja_012379, glysoja_044202, glysoja_019282,
glysoja_049537, glysoja_001263, glysoja_050040, glysoja_003945, glysoja_003430, glysoja_050006, glysoja_014499, glysoja_017765, glysoja_002210, glysoja_025563, glysoja_012041, glysoja_017100, glysoja_016212, glysoja_043994, glysoja_034547, glysoja_011732, glysoja_044627, glysoja_047605, glysoja_028779, glysoja_001691, glysoja_006720, glysoja_023171, glysoja_025021, glysoja_048688, glysoja_001971,
glysoja_035801, glysoja_001478, glysoja_017241, glysoja_017208, glysoja_037824, glysoja_015301, glysoja_018243, glysoja_022842, glysoja_033095, glysoja_034567, glysoja_047203, glysoja_030620, glysoja_045825, glysoja_049321, glysoja_036439, glysoja_045786, glysoja_023668, glysoja_003649, glysoja_001454, glysoja_047784, glysoja_049560, glysoja_018757, glysoja_038748, glysoja_029729, glysoja_033337,
glysoja_016211, glysoja_012095, glysoja_048431, glysoja_018195, glysoja_040949, glysoja_028534, glysoja_005848, glysoja_026151, glysoja_002886, glysoja_012070, glysoja_022092, glysoja_049768, glysoja_026789, glysoja_017298, glysoja_033645, glysoja_041577, glysoja_016428, glysoja_030690, glysoja_042335, glysoja_043291, glysoja_004401, glysoja_004841, glysoja_050310, glysoja_038331, glysoja_032166,
glysoja_023484, glysoja_002999, glysoja_042367, glysoja_020233, glysoja_004996, glysoja_014282, glysoja_006838, glysoja_036755, glysoja_032769, glysoja_006144, glysoja_009653, glysoja_021620, glysoja_005428, glysoja_022003, glysoja_024817, glysoja_016893, glysoja_045150, glysoja_009380, glysoja_004461, glysoja_038888, glysoja_028364, glysoja_042113, glysoja_019580, glysoja_042707, glysoja_042234,
glysoja_041763, glysoja_008749, glysoja_016218

Regulon: glysoja_017849 targets
